Pyrimidine biosynthesis in Lentibacillus amyloliquefaciens LAM0015

Genome GCF_001307805.1 (Bacilli); 9 of 10 orthologous groups present.

- PyrB, Asparta (COG0540; Hte carbamoyltransferase, catalytic subunit): AOX59_RS01585 (WP_068440878.1, 306 aa)
- AllB, Dihydroorotase (COG0044; EC 3.5.2.3): AOX59_RS01590 (WP_068440880.1, 427 aa), AOX59_RS03450 (WP_068441877.1, 472 aa), AOX59_RS07640 (WP_068444136.1, 443 aa), AOX59_RS07645 (WP_068444139.1, 452 aa), AOX59_RS20305 (WP_237049253.1, 53 aa)
- PyrD, Dihydroorotate dehydrogenase (COG0167; EC 1.3.5.2): AOX59_RS01610 (WP_068440892.1, 303 aa), AOX59_RS03435 (WP_068441868.1, 307 aa)
- PyrE, Orotate phosphoribosyltransferase (COG0461; EC 2.4.2.10): AOX59_RS01620 (WP_068440897.1, 204 aa)
- PyrF, Orotidine-5'-phosphate decarboxylase (COG0284; EC 4.1.1.23): AOX59_RS01615 (WP_068440895.1, 238 aa)
- Adk, Adenylate kinase (COG0563; EC 2.7.4.3): AOX59_RS12190 (WP_068445921.1, 178 aa), AOX59_RS12755 (WP_068446077.1, 214 aa)
- PyrH, Uridylate kinase (COG0528; EC 2.7.4.22): AOX59_RS01905 (WP_068441055.1, 240 aa)
- Ndk, Nucleoside diphosphate kinase (COG0105; EC 2.7.4.6): AOX59_RS04670 (WP_068442534.1, 148 aa)
- PyrG, CTP synthase (UTP-ammonia lyase) (COG0504; EC 6.3.4.2): AOX59_RS15605 (WP_068446820.1, 532 aa)
Not found in this genome: PyrC (COG0418)
